A KEGG organism pathway
Organism: Helicobacter pylori 26695 (Prokaryotes > Bacteria > Campylobacterota > Helicobacter)
Projected from a reference pathway through KEGG orthologs, so not all of it need apply to this organism.

Reaction sequence 1
(1) 5-(2-Hydroxyethyl)-4-methylthiazole => 4-Methyl-5-(2-phosphooxyethyl)thiazole. ATP + 5-(2-Hydroxyethyl)-4-methylthiazole <=> ADP + 4-Methyl-5-(2-phosphooxyethyl)thiazole (R04448, EC 2.7.1.50). Catalysed by hydroxyethylthiazole kinase: HP_0845.
(2) New starting compound: 4-Amino-5-hydroxymethyl-2-methylpyrimidine => 4-Amino-2-methyl-5-(phosphooxymethyl)pyrimidine. ATP + 4-Amino-5-hydroxymethyl-2-methylpyrimidine <=> ADP + 4-Amino-2-methyl-5-(phosphooxymethyl)pyrimidine (R03471, EC 2.7.1.49). Catalysed by hydroxymethylpyrimidine/phosphomethylpyrimidine kinase: HP_0844.
(3) 4-Amino-2-methyl-5-(phosphooxymethyl)pyrimidine => 4-Amino-5-hydroxymethyl-2-methylpyrimidine diphosphate. ATP + 4-Amino-2-methyl-5-(phosphooxymethyl)pyrimidine <=> ADP + 4-Amino-5-hydroxymethyl-2-methylpyrimidine diphosphate (R04509, EC 2.7.4.7). Catalysed by hydroxymethylpyrimidine/phosphomethylpyrimidine kinase: HP_0844.
(4) 4-Amino-5-hydroxymethyl-2-methylpyrimidine diphosphate + 4-Methyl-5-(2-phosphooxyethyl)thiazole => Thiamin monophosphate. 4-Amino-5-hydroxymethyl-2-methylpyrimidine diphosphate + 4-Methyl-5-(2-phosphooxyethyl)thiazole <=> Diphosphate + Thiamin monophosphate (R03223, EC 2.5.1.3). Catalysed by thiamine-phosphate pyrophosphorylase: HP_0843.

Further reactions
  4-Amino-5-hydroxymethyl-2-methylpyrimidine diphosphate + 2-(2-Carboxy-4-methylthiazol-5-yl)ethyl phosphate => Thiamin monophosphate. 4-Amino-5-hydroxymethyl-2-methylpyrimidine diphosphate + 2-(2-Carboxy-4-methylthiazol-5-yl)ethyl phosphate <=> Thiamin monophosphate + Diphosphate + CO2 (R10712, EC 2.5.1.3). Catalysed by thiamine-phosphate pyrophosphorylase: HP_0843.
  Thiamine => Thiamin diphosphate. ATP + Thiamine <=> AMP + Thiamin diphosphate (R00619, EC 2.7.6.2). Catalysed by thiamine pyrophosphokinase: HP_1291.
  Thiamin diphosphate => Thiamin triphosphate. Thiamin diphosphate + ADP <=> Thiamin triphosphate + AMP (R11319, EC 2.7.4.3). Catalysed by adenylate kinase: HP_0618.
  Thiamine => 4-Amino-5-hydroxymethyl-2-methylpyrimidine + 5-(2-Hydroxyethyl)-4-methylthiazole. Thiamine + H2O <=> 4-Amino-5-hydroxymethyl-2-methylpyrimidine + 5-(2-Hydroxyethyl)-4-methylthiazole + H+ (R02133, EC 3.5.99.2). Catalysed by thiaminase (transcriptional activator TenA): HP_1287.
  4-Amino-5-aminomethyl-2-methylpyrimidine => 4-Amino-5-hydroxymethyl-2-methylpyrimidine. 4-Amino-5-aminomethyl-2-methylpyrimidine + H2O <=> 4-Amino-5-hydroxymethyl-2-methylpyrimidine + Ammonia (R09993, EC 3.5.99.2). Catalysed by thiaminase (transcriptional activator TenA): HP_1287.
  D-Glyceraldehyde 3-phosphate + Pyruvate => 1-Deoxy-D-xylulose 5-phosphate. Pyruvate + D-Glyceraldehyde 3-phosphate <=> 1-Deoxy-D-xylulose 5-phosphate + CO2 (R05636, EC 2.2.1.7). Catalysed by 1-deoxy-D-xylulose-5-phosphate synthase: HP_0354.
  [Enzyme]-cysteine + L-Cysteine => [Enzyme]-S-sulfanylcysteine. [Enzyme]-cysteine + L-Cysteine <=> [Enzyme]-S-sulfanylcysteine + L-Alanine (R07460, EC 2.8.1.7). Catalysed by cysteine desulfurase: HP_0220.

This pathway is Thiamine metabolism - Helicobacter pylori 26695.
KEGG pathway hpy00730
Class: Metabolism > Metabolism of cofactors and vitamins

Modules complete in this genome
  Thiamine salvage pathway, HMP/HET => TMP (M00899)
